Organism: Trifolium pratense
Source: MapMan bin assignment (PLAZA 5.0)

Genes assigned to this bin (1):
- TPR.G37990

MapMan bin: Protein biosynthesis > organelle machinery > mitochondrial ribosome > large ribosomal subunit proteome > component mtRPL14
Identifier: 17.7.1.1.13
Parent bin: Protein biosynthesis > organelle machinery > mitochondrial ribosome > large ribosomal subunit proteome
